(R)-pantothenate biosynthesis in Fonsecaea monophora

Class: Cofactor biosynthesis. Proteins placed by automatic annotation (unreviewed entries).

Sub-pathway: (R)-pantoate from 3-methyl-2-oxobutanoate
Step 1 of 2: 3-methyl-2-oxobutanoate hydroxymethyltransferase (EC 2.1.2.11). Genes: AYO21_11274 (A0A177ETE6), AYO21_09397 (A0A177EZE1)
  (6R)-5,10-methylene-5,6,7,8-tetrahydrofolate + 3-methyl-2-oxobutanoate + H2O = 2-dehydropantoate + (6S)-5,6,7,8-tetrahydrofolate [RHEA:11824]

Sub-pathway: (R)-pantothenate from (R)-pantoate and beta-alanine
Step 1 of 1: pantoate--beta-alanine ligase (AMP-forming) (EC 6.3.2.1). Genes: AYO21_00791 (A0A177FNT5)
  (R)-pantoate + beta-alanine + ATP = (R)-pantothenate + AMP + diphosphate + H(+) [RHEA:10912]
